One subsystem of EMBL GEMs Bacillus alkalinitrilicus DSM 22532, a genome-scale metabolic model of Bacillus alkalinitrilicus DSM 22532: 11 reactions and 15 genes.
The model file names no subsystems; reactions are grouped by the subsystem or pathway that their identifiers have in BiGG, VMH, KEGG or MetaCyc, so a group may be only a fragment of its pathway.

reaction | equation | compartment | EC | gene rule | PMID
2-dehydro-3-deoxy-phosphogluconate aldolase | 2-Dehydro-3-deoxy-D-gluconate 6-phosphate => Glyceraldehyde 3-phosphate + Pyruvate | cytosol | 4.1.2.55 | WP_075384676.1 or WP_078429241.1 | -
Transaldolase | Glyceraldehyde 3-phosphate + Sedoheptulose 7-phosphate <=> D-Erythrose 4-phosphate + D-Fructose 6-phosphate | cytosol | 2.2.1.2 | WP_075385255.1 | -
Sedoheptulose 1,7-bisphosphate D-glyceraldehyde-3-phosphate-lyase | Sedoheptulose 1,7-bisphosphate <=> Dihydroxyacetone phosphate + D-Erythrose 4-phosphate | cytosol | 4.1.2.13 | WP_078429093.1 | -
Transketolase | D-Erythrose 4-phosphate + D-Xylulose 5-phosphate <=> D-Fructose 6-phosphate + Glyceraldehyde 3-phosphate | cytosol | 2.2.1.1 | WP_075386038.1 or (WP_078430565.1 and WP_078430566.1) | -
Transketolase | Alpha-D-Ribose 5-phosphate + D-Xylulose 5-phosphate <=> Glyceraldehyde 3-phosphate + Sedoheptulose 7-phosphate | cytosol | 2.2.1.1 | WP_075386038.1 or (WP_078430565.1 and WP_078430566.1) | -
Glucose 6-phosphate dehydrogenase | D-Glucose 6-phosphate + NADP+ <=> 6-phospho-D-glucono-1,5-lactone + H+ + NADPH | cytosol | 1.1.1.49 | WP_078428322.1 or WP_078429345.1 | -
6-phosphogluconolactonase | 6-phospho-D-glucono-1,5-lactone + H2O => 6-Phospho-D-gluconate + H+ | cytosol | 3.1.1.31 | WP_078427631.1 | -
Phosphogluconate dehydrogenase | 6-Phospho-D-gluconate + NADP+ => CO2 + NADPH + D-Ribulose 5-phosphate | cytosol | 1.1.1.44 | WP_078428321.1 | -
Ribulose 5-phosphate 3-epimerase | D-Ribulose 5-phosphate <=> D-Xylulose 5-phosphate | cytosol | 5.1.3.1 | WP_078430689.1 | -
Ribose-5-phosphate isomerase | Alpha-D-Ribose 5-phosphate <=> D-Ribulose 5-phosphate | cytosol | 5.3.1.6 | WP_078427361.1 or WP_078429694.1 | -
Glucose 6 phosphate isomerase | D-Glucose 6-phosphate <=> Beta D glucose 6 phosphate | cytosol | 5.3.1.9 | WP_078430022.1 | -

Subsystem: Pentose phosphate pathway